One subsystem of AGORA2 Veillonella ratti ACS 216 V Col6b, a genome-scale metabolic model of Veillonella ratti ACS 216 V Col6b, version 2.01: 16 reactions and 17 genes.

1. ATP phosphoribosyltransferase, EC 2.4.2.17
   ATP + 5-Phospho-alpha-D-ribose 1-diphosphate => Diphosphate + 1-(5-Phosphoribosyl)-ATP  (cytosol)
   Genes: 883156.3.402_2.peg or 883156.3.403_1.peg

2. phosphoribosyl-ATP pyrophosphatase, EC 3.6.1.31
   H2O + 1-(5-Phosphoribosyl)-ATP => H+ + Diphosphate + 1-(5-Phosphoribosyl)-AMP  (cytosol)
   Genes: 883156.3.409_5_4.peg or 883156.3.410_4.peg

3. phosphoribosyl-AMP cyclohydrolase, EC 3.5.4.19
   H2O + 1-(5-Phosphoribosyl)-AMP => 1-(5-Phosphoribosyl)-5-[(5-phosphoribosylamino)methylideneamino]imidazole-4-carboxamide  (cytosol)
   Genes: 883156.3.409_5_4.peg

4. 1-(5-phosphoribosyl)-5-[(5-phosphoribosylamino)methylideneamino)imidazole-4-carboxamide isomerase, EC 5.3.1.16
   1-(5-Phosphoribosyl)-5-[(5-phosphoribosylamino)methylideneamino]imidazole-4-carboxamide <=> 5-[(5-phospho-1-deoxyribulos-1-ylamino)methylideneamino]-1-(5-phosphoribosyl)imidazole-4-carboxamide  (cytosol)
   Genes: 883156.3.407_6.peg

5. Imidazole-glycerol-3-phosphate synthase, EC 2.4.2.-
   L-glutamine + 5-[(5-phospho-1-deoxyribulos-1-ylamino)methylideneamino]-1-(5-phosphoribosyl)imidazole-4-carboxamide => 5-Amino-1-(5-Phospho-D-ribosyl)imidazole-4-carboxamide + D-erythro-1-(Imidazol-4-yl)glycerol 3-phosphate + L-glutamate + H+  (cytosol)
   Genes: 883156.3.406_7.peg

6. imidazoleglycerol-phosphate dehydratase, EC 4.2.1.19
   D-erythro-1-(Imidazol-4-yl)glycerol 3-phosphate => H2O + 3-(Imidazol-4-yl)-2-oxopropyl phosphate  (cytosol)
   Genes: 883156.3.405_8.peg

7. Histidinol-phosphate aminotransferase (EC 2.6.1.9)
   2-Oxoglutarate + L-Histidinol phosphate <=> L-glutamate + 3-(Imidazol-4-yl)-2-oxopropyl phosphate  (cytosol)
   Genes: 883156.3.411_9.peg

8. histidinol-phosphatase, EC 3.1.3.15
   H2O + L-Histidinol phosphate => L-Histidinol + phosphate  (cytosol)
   Genes: 883156.3.401_11.peg

9. histidinol dehydrogenase, EC 1.1.1.23
   H2O + L-Histidinol + 2 NAD+ => 3 H+ + L-histidine + 2 NADH  (cytosol)
   Genes: 883156.3.404_15.peg

10. Histidase, EC 4.3.1.3
   L-histidine => Ammonium + Urocanate  (cytosol)
   Genes: g.28045.CDS.184

11. Urocanase, EC 4.2.1.49
   H2O + Urocanate => 4-Imidazolone-5-propanoate  (cytosol)
   Genes: g.28045.CDS.1779

12. Imidazolonepropionase, EC 3.5.2.7
   4-Imidazolone-5-propanoate + H2O => N-Formimidoyl-L-glutamate + H+  (cytosol)
   Genes: g.28045.CDS.1141 or g.28045.CDS.845

13. formimidoylglutamase, EC 3.5.3.8
   N-Formimidoyl-L-glutamate + H2O + H+ => Formamide + L-glutamate  (cytosol)
   Genes: g.28045.CDS.575

14. L-histidinol:NAD+ oxidoreductase
   L-Histidinol + NAD+ <=> H+ + L-Histidinal + NADH  (cytosol)
   Genes: g.28045.CDS.492 or g.28045.CDS.492

15. L-histidinal:NAD+ oxidoreductase
   H2O + L-Histidinal + NAD+ => 2 H+ + L-histidine + NADH  (cytosol)
   Genes: g.28045.CDS.492 or g.28045.CDS.492

16. iad[c] amidohydrolase, EC 3.5.1.4
   H2O + Indole-3-acetamide => indole-3-acetate + Ammonium  (cytosol)
   Genes: g.28045.CDS.1491

Subsystem: Histidine metabolism